L-proline biosynthesis in Ureibacillus thermosphaericus

Class: Amino-acid biosynthesis. Proteins placed by automatic annotation (unreviewed entries).

Sub-pathway: L-glutamate 5-semialdehyde from L-glutamate
Step 1 of 2: glutamate 5-kinase (EC 2.7.2.11). Genes: proB (HNR36_001132, A0A840Q101)
  L-glutamate + ATP = L-glutamyl 5-phosphate + ADP [RHEA:14877]
Step 2 of 2: glutamate-5-semialdehyde dehydrogenase (EC 1.2.1.41). Genes: proA (HNR36_001131, A0A840PK02)
  L-glutamate 5-semialdehyde + phosphate + NADP(+) = L-glutamyl 5-phosphate + NADPH + H(+) [RHEA:19541]

Sub-pathway: L-glutamate 5-semialdehyde from L-ornithine
Step 1 of 1: ornithine aminotransferase (EC 2.6.1.13). Genes: rocD (HNR36_001780, A0A840PU34)
  a 2-oxocarboxylate + L-ornithine = L-glutamate 5-semialdehyde + an L-alpha-amino acid [RHEA:13877]

Sub-pathway: L-proline from L-glutamate 5-semialdehyde
Step 1 of 1: pyrroline-5-carboxylate reductase (EC 1.5.1.2). Genes: proC (HNR36_001123, A0A840PSB9)
  L-proline + NAD(+) = (S)-1-pyrroline-5-carboxylate + NADH + 2 H(+) [RHEA:14105]
  L-proline + NADP(+) = (S)-1-pyrroline-5-carboxylate + NADPH + 2 H(+) [RHEA:14109]
